# Plant reproduction > fertilization

Organism: Chenopodium quinoa
Source: MapMan bin assignment (MapMan store resource 546)

Plant reproduction > fertilization > pollen tube guidance (3):
aur62003730-ra, aur62008950-ra, aur62014551-ra

Plant reproduction > fertilization > gamete membrane fusogen (HAP2) (4):
aur62000197-ra aur62000200-ra aur62006548-ra aur62037708-ra

Plant reproduction > fertilization > gamete fusion factor (DMP8-9) (1):
aur62032793-ra

Plant reproduction > fertilization > gamete adhesion factor (GEX2) (2):
- aur62018094-ra
- aur62032020-ra

Plant reproduction > fertilization > gamete interaction factor (EC1) (4):
- aur62040231-ra
- aur62006156-ra
- aur62017034-ra
- aur62019334-ra

Plant reproduction > fertilization > karyogamy factor (GEX1) (6):
- aur62003503-ra
- aur62007625-ra
- aur62023637-ra
- aur62035243-ra
- aur62004111-ra
- aur62017809-ra

Identifier: 28.3
Parent bin: Plant reproduction
Child terms with annotated genes: Plant reproduction > fertilization > pollen tube guidance (3); Plant reproduction > fertilization > gamete membrane fusogen (HAP2) (4); Plant reproduction > fertilization > gamete fusion factor (DMP8-9) (1); Plant reproduction > fertilization > gamete adhesion factor (GEX2) (2); Plant reproduction > fertilization > gamete interaction factor (EC1) (4); Plant reproduction > fertilization > karyogamy factor (GEX1) (6)
